Organism: Ignatzschineria ureiclastica. Proteins placed by automatic annotation (unreviewed entries).

Sub-pathway: NAD(+) from deamido-NAD(+) (ammonia route)
Step 1 of 1: NAD(+) synthase (EC 6.3.1.5). Genes: nadE (DC083_06270, A0A2U2ADL9)
  deamido-NAD(+) + NH4(+) + ATP = AMP + diphosphate + NAD(+) + H(+) [RHEA:21188]

Sub-pathway: iminoaspartate from L-aspartate (dehydrogenase route)
Step 1 of 1: aspartate dehydrogenase (EC 1.4.1.21). Genes: nadX (DC083_02205, A0A2U2AH86)
  L-aspartate + NADP(+) + H2O = oxaloacetate + NH4(+) + NADPH + H(+) [RHEA:11784]
  L-aspartate + NAD(+) + H2O = oxaloacetate + NH4(+) + NADH + H(+) [RHEA:11788]

Sub-pathway: nicotinate D-ribonucleotide from nicotinate
Step 1 of 1: nicotinate phosphoribosyltransferase (EC 6.3.4.21). Genes: DC083_06265 (A0A2U2AEG0)
  5-phospho-alpha-D-ribose 1-diphosphate + nicotinate + ATP + H2O = nicotinate beta-D-ribonucleotide + ADP + phosphate + diphosphate [RHEA:36163]

Pathway: NAD(+) biosynthesis (cofactor biosynthesis) in Ignatzschineria ureiclastica.
